# Glucosinolate biosynthesis - Glycine soja (wild soybean)
KEGG pathway gsj00966
Organism: Glycine soja (wild soybean) (Eukaryotes > Plants > Eudicots > Pea family)
Derived from the reference map by orthology, which does not show that the pathway is active here.
Class: Metabolism > Biosynthesis of other secondary metabolites

Glucosinolates are biologically active secondary metabolites found in Brassicaceae (mustard family) and related families.These compounds are genetically variable within plant species and used as natural pesticides, such as against insect herbivores. All glucosinolates share a common structure consisting of a beta-thioglucose moiety, a sulfonated oxime moiety, and a variable aglycone side chain derived from an alpha-amino acid. Genes encoding glucosinolate biosynthetic enzymes have been identified in Arabidopsis thaliana by genetic polymorphisms and loss-of-function mutations. This map shows examples of side chain elongation in methionine-derived glucosinolates and the core pathway for biosynthesis of glucosinolates from amino acids.

Reactions:
L-Leucine <=> 4-Methyl-2-oxopentanoate. L-Leucine + 2-Oxoglutarate <=> 4-Methyl-2-oxopentanoate + L-Glutamate (R01090, EC 2.6.1.42). Catalysed by branched-chain amino acid aminotransferase: 114376411, 114408798, 114414800, 114419449, 114419451, 114421692, 114422623.
L-Valine <=> 3-Methyl-2-oxobutanoic acid. L-Valine + 2-Oxoglutarate <=> 3-Methyl-2-oxobutanoic acid + L-Glutamate (R01214, EC 2.6.1.42). Catalysed by branched-chain amino acid aminotransferase: 114376411, 114408798, 114414800, 114419449, 114419451, 114421692, 114422623.
L-Isoleucine <=> (S)-3-Methyl-2-oxopentanoic acid. L-Isoleucine + 2-Oxoglutarate <=> (S)-3-Methyl-2-oxopentanoic acid + L-Glutamate (R02199, EC 2.6.1.42). Catalysed by branched-chain amino acid aminotransferase: 114376411, 114408798, 114414800, 114419449, 114419451, 114421692, 114422623.
Indolylmethylthiohydroximate => Indolylmethyl-desulfoglucosinolate. Indolylmethylthiohydroximate + UDP-glucose <=> Indolylmethyl-desulfoglucosinolate + UDP (R08164, EC 2.4.1.195). Catalysed by N-hydroxythioamide S-beta-glucosyltransferase: 114379810, 114393907, 114410312.
2-(2'-Methylthio)ethylmalic acid <=> 3-(2'-Methylthio)ethylmalic acid (R08620, EC 4.2.1.170). Catalysed by 3-isopropylmalate/(R)-2-methylmalate dehydratase large subunit: 114385078, 114393729, 114401252.
2-Oxo-5-methylthiopentanoic acid <=> Homomethionine. 2-Oxo-5-methylthiopentanoic acid + L-Amino acid <=> Homomethionine + 2-Oxo acid (R08622, EC 2.6.1.-). Catalysed by branched-chain amino acid aminotransferase: 114376411, 114408798, 114414800, 114419449, 114419451, 114421692, 114422623.
4-Methylthiobutylthiohydroximate => 3-Methylthiopropyl-desulfoglucosinolate. 4-Methylthiobutylthiohydroximate + UDP-glucose <=> 3-Methylthiopropyl-desulfoglucosinolate + UDP (R08668, EC 2.4.1.195). Catalysed by N-hydroxythioamide S-beta-glucosyltransferase: 114379810, 114393907, 114410312.
2-(3'-Methylthio)propylmalic acid <=> 3-(3'-Methylthio)propylmalic acid (R08624, EC 4.2.1.170). Catalysed by 3-isopropylmalate/(R)-2-methylmalate dehydratase large subunit: 114385078, 114393729, 114401252.
2-Oxo-6-methylthiohexanoic acid <=> Dihomomethionine. 2-Oxo-6-methylthiohexanoic acid + L-Amino acid <=> Dihomomethionine + 2-Oxo acid (R08626, EC 2.6.1.-). Catalysed by branched-chain amino acid aminotransferase: 114376411, 114408798, 114414800, 114419449, 114419451, 114421692, 114422623.
2-(4'-Methylthio)butylmalic acid <=> 3-(4'-Methylthio)butylmalic acid (R08628, EC 4.2.1.170). Catalysed by 3-isopropylmalate/(R)-2-methylmalate dehydratase large subunit: 114385078, 114393729, 114401252.
2-(5'-Methylthio)pentylmalic acid <=> 3-(5'-Methylthio)pentylmalic acid (R08634, EC 4.2.1.170). Catalysed by 3-isopropylmalate/(R)-2-methylmalate dehydratase large subunit: 114385078, 114393729, 114401252.
2-(6'-Methylthio)hexylmalic acid <=> 3-(6'-Methylthio)hexylmalic acid (R08641, EC 4.2.1.170). Catalysed by 3-isopropylmalate/(R)-2-methylmalate dehydratase large subunit: 114385078, 114393729, 114401252.
2-(7'-Methylthio)heptylmalic acid <=> 3-(7'-Methylthio)heptylmalic acid (R08645, EC 4.2.1.170). Catalysed by 3-isopropylmalate/(R)-2-methylmalate dehydratase large subunit: 114385078, 114393729, 114401252.
Phenylacetothiohydroximate => Benzyl-desulfoglucosinolate. UDP-glucose + Phenylacetothiohydroximate <=> UDP + Desulfoglucotropeolin (R03213, EC 2.4.1.195). Catalysed by N-hydroxythioamide S-beta-glucosyltransferase: 114379810, 114393907, 114410312.
Links S-Glutathione-thiohydroximate and S-Cysteinylglycine-thiohydroximate. S-Glutathione-thiohydroximate + H2O <=> S-Cysteinylglycine-thiohydroximate + L-Glutamate (R13769, EC 3.4.19.16). Catalysed by glucosinolate gamma-glutamyl hydrolase: 114375643, 114393199, 114419424, 114422977.
